EMBL GEMs Geodermatophilus taihuensis DSM 45962: Exchange and demand reactions
Organism: Geodermatophilus taihuensis DSM 45962
147 reactions.

Boundary reactions, extracellular space, both ways: D-Glucose; H2O; H+; 2-Phosphoglycolate; 3'-AMP; 3'-cmp; 3'-GMP; 3 Hydroxyphenylacetic acid; 3-Oxoadipate; L-alanine-D-glutamate-meso-2,6-diaminoheptanedioate; 3'-UMP; 4-Hydroxybenzaldehyde; Chloride; 5-Methylthio-D-ribose; Dextrin; L-Arabinose; L Arabinitol; Acetaldehyde; N-Acetyl-D-glucosamine; Choline; Phosphate; Acetyl-cystine-bimane; Adenosine; Inosine; Ammonium; 2-Oxoglutarate; L-Malate; D-Alanine; L-Glutamine; L-Threonine; L-Arginine; Cys-Gly; Maltose; N-Acetyl-D-glucosamine(anhydrous)N-Acetylmuramic acid; D Arabinose; Fe3+; L-Lysine; Ornithine; L-Aspartate; Arsenite; Arsenate; Potassium; L-Proline; Cellobiose; Bimane; R R 2 3 Butanediol; Butanesulfonate; Butyrate (n-C4:0); Benzaldehyde; Benzoate; Calcium; 1,5-Diaminopentane; Citrate; Magnesium; Mn2+; Co2+; Zinc; Succinate; CO2; Cytosine; Cu2+; O2; L-Glutamate; Diacetyl; Deoxyadenosine; Decanoate (n-C10:0); Dihydroxyacetone; D-Lactate; Deoxyribose; Ethanolamine; Ethanesulfonate; Fe2+; Enterochelin; Formamide; Folate; D-Fructose; Fumarate; Sn-Glycero-3-phosphoethanolamine; D-Galactose; Beta D-Galactose; D-Galactarate; Galactitol; Reduced glutathione; D-Glucuronate; Beta-1,3/1,4-glucan (Barley, n=6, Glc beta1->3,4 Glc); Beta-1,3/1,4-glucan (Barley, n=4, Glc beta1->3,4 Glc); D-Glyceraldehyde; Glycine betaine; Glycerol; Guanosine; Guanine; Hydrogen sulfide; 3-hydroxycinnamic acid; Protoheme; Hexanesulfonate; L-Histidine; 4-Hydroxyphenylacetate; 3-(3-hydroxy-phenyl)propionate; Hypoxanthine; Taurine; Isocitrate; L-Isoleucine; Myo-Inositol; Isethionate; Lactose; Laminaribiose; Maltoheptaose; L-Methionine; Undecaprenyl-diphospho-N-acetylmuramoyl-(N-acetylglucosamine)-L-ala-D-glu-meso-2,6-diaminopimeloyl-D-ala-D-ala; Nitrite; Undecaprenyl diphosphate galactose-rhamnose-mannose-abequose-acetyl; Octanoate (n-C8:0); Phenylacetic acid; (R)-Pantothenate; Putrescine; Pyridoxamine; Pyridoxine; Sulfate; Urate; Spermidine; Urea; D-Ribose; Salmochelin-S4-Fe-III; Salmochelin-S4; D-Sorbitol; Shikimate; Sulfur; Sucrose; Sulfoacetate; L-tartrate; Thiamin; Trehalose; Tetradecenoate (n-C14:1); Uracil; Vanillate; Xanthine; Xanthosine; Xylan (12 backbone units, 3 glcur side chain); Xylan (4 backbone units, 1 glcur side chain); Xylan (8 backbone units, 2 glcur side chain); Xylotriose; D-Xylose; Xylobiose.
Boundary reactions, cytosol, leaves the system: 5'-deoxyribose; Aminoacetaldehyde; Lipoate (protein bound); Siroheme.